One subsystem of EMBL GEMs Geodermatophilus telluris DSM 45421, a genome-scale metabolic model of Geodermatophilus telluris DSM 45421: 9 reactions and 10 genes.
The model file names no subsystems; reactions are grouped by the subsystem or pathway that their identifiers have in BiGG, VMH, KEGG or MetaCyc, so a group may be only a fragment of its pathway.

1. 4-Coumarate:Coa Ligase (AMP-Forming), EC 6.2.1.12
   ATP + CoA + Trans 4 Hydroxycinnamate → AMP + Diphosphate + P coumaroyl CoA C30H38N7O18P3S1  (cytosol)
   Genes: WP_091367820.1

2. Enoyl CoA hydratasealdolase
   H2O + P coumaroyl CoA C30H38N7O18P3S1 → Acetyl-CoA + 4-Hydroxybenzaldehyde  (cytosol)

3. 4 hydroxybenzoate NADPHoxygen oxidoreductase  3 hydroxylating, EC 1.14.13.33
   4-Hydroxybenzoate + H+ + NADPH + O2 → H2O + NADP+ + 3,4-Dihydroxybenzoate  (cytosol)
   Genes: WP_091369246.1

4. Protocatechuate 3 4 dioxygenase, EC 1.13.11.3
   O2 + 3,4-Dihydroxybenzoate → 2 H+ + Cis,cis-Butadiene-1,2,4-tricarboxylate  (cytosol)
   Genes: WP_091369241.1 and WP_091369488.1

5. MUCCY kt, EC 5.5.1.2
   H+ + Cis,cis-Butadiene-1,2,4-tricarboxylate → 4-Carboxymuconolactone  (cytosol)
   Genes: WP_091369483.1

6. 4CMLCL kt, EC 4.1.1.44
   H+ + 4-Carboxymuconolactone → CO2 + 5-Oxo-4,5-dihydrofuran-2-acetate  (cytosol)
   Genes: WP_091369237.1

7. 3-oxoadipate enol-lactone hydrolase, EC 3.1.1.24
   H2O + 5-Oxo-4,5-dihydrofuran-2-acetate → H+ + 3-Oxoadipate  (cytosol)
   Genes: WP_091369239.1

8. 3-oxoadipate CoA-transferase, EC 2.8.3.6
   Succinyl-CoA + 3-Oxoadipate → 3-Oxoadipyl-CoA + Succinate  (cytosol)
   Genes: WP_091368695.1 and WP_091368697.1

9. Dehydroshikimate dehydratase, EC 4.2.1.118
   3-Dehydroshikimate → H2O + 3,4-Dihydroxybenzoate  (cytosol)
   Genes: WP_091366643.1

Genes: WP_091368695.1, WP_091368697.1, WP_091367820.1, WP_091369237.1, WP_091369246.1, WP_091366643.1, WP_091369483.1, WP_091369239.1, WP_091369241.1, WP_091369488.1

Subsystem: Aromatic Compounds Degradation, B Ketoadipate pathway